Pathway: beta-Alanine metabolism - Malassezia vespertilionis
KEGG pathway mves00410
Organism: Malassezia vespertilionis (Eukaryotes > Fungi > Basidiomycetes > Malasseziomycetes)
Derived from the reference map by orthology, which does not show that the pathway is active here.
Only part of this genome's gene assignments is listed here.
Class: Metabolism > Metabolism of other amino acids

Malonate semialdehyde pathway, propanoyl-CoA => acetyl-CoA (module M00013, partly present)
(1) Propanoyl-CoA <=> Propenoyl-CoA. Propanoyl-CoA + Oxygen <=> Propenoyl-CoA + Hydrogen peroxide (R12356, EC 1.3.3.6). Catalysed by acyl-CoA oxidase: POX1 (80900718).
(2) Propenoyl-CoA <=> 3-Hydroxypropionyl-CoA. 3-Hydroxypropionyl-CoA <=> Propenoyl-CoA + H2O (R03045, EC 4.2.1.17, 4.2.1.-). Catalysed by enoyl-CoA hydratase: ECHS1 (80903160); multifunctional beta-oxidation protein: MVES1_000810 (80900317).
(3) 3-Hydroxypropionyl-CoA <=> 3-Hydroxypropanoate. 3-Hydroxypropanoate + CoA <=> 3-Hydroxypropionyl-CoA + H2O (R03158, EC 3.1.2.4). Catalysed by 3-hydroxyisobutyryl-CoA hydrolase: EHD3 (80900829).
(4) 3-Hydroxypropanoate <=> 3-Oxopropanoate. Reaction R01608.
(5) 3-Oxopropanoate => Acetyl-CoA. Reaction R00705 or R00706.

Further reactions
* beta-Alanine <=> 3-Oxopropanoate. beta-Alanine + 2-Oxoglutarate <=> 3-Oxopropanoate + L-Glutamate (R00908, EC 2.6.1.19). Catalysed by 4-aminobutyrate aminotransferase: MVES1_001744 (80901251).
* beta-Alanine => Pantothenate. ATP + (R)-Pantoate + beta-Alanine <=> AMP + Diphosphate + Pantothenate (R02473, EC 6.3.2.1). Catalysed by pantoate--beta-alanine ligase: pan6 (80902681).
* L-Aspartate => beta-Alanine. L-Aspartate <=> beta-Alanine + CO2 (R00489, EC 4.1.1.15). Catalysed by glutamate decarboxylase: GAD2 (80900482), GAD1 (80902956).
